Target: KAT6A
Organism: Homo sapiens
Evidence: text mining, prediction, high-throughput screens or automatic expansion of pathway diagrams; not curated as such by hand
Identifier: Q92794
Protein name: Histone acetyltransferase KAT6A

Text-mined or predicted regulation:
1. Signalling regulators without a cited paper, each acts on KAT6A: AKT2, AKT3 [Reactome]
2. Transcription factors without a cited paper, each regulates transcription of KAT6A: CEBPA, CTCF, E2F1, EGR1, ESR1, ETS1, FOXA1, GATA2, HNF4A, RUNX1, SPI1, STAT1, TFAP2C, ZNF263 [PAZAR, DoRothEA confidence D]; CREM [ReMap, DoRothEA confidence D]; EP300, JUND, KAT2A, TAF1 [ENCODE-proximal]; FOXP1 [JASPAR, PAZAR, DoRothEA confidence C]; MITF [HOCOMOCO, PAZAR, DoRothEA confidence C]
3. Phosphorylation at Thr369 by AKT3 [Reactome]; AKT2 [Reactome]